Cysteine biosynthesis in Cognatishimia activa ECT2AJA-044

Genome GCF_017798205.1 (Alphaproteobacteria); 6 of 8 orthologous groups present.

- MET3, Sulfate adenylyltransferase small subunit (COG2046; EC 2.7.7.4): HZ995_RS02940 (WP_209357190.1, 690 aa)
  sulfate + ATP + H(+) = adenosine 5'-phosphosulfate + diphosphate
- CysC, Adenylylsulfate kinase (COG0529; EC 2.7.1.25): HZ995_RS02940 (WP_209357190.1, 690 aa)
  adenosine 5'-phosphosulfate + ATP = 3'-phosphoadenylyl sulfate + ADP + H(+)
- CysH, Phosphoadenylyl sulfate (PAPS) reductase (COG0175; EC 1.8.4.8): HZ995_RS13620 (WP_209356208.1, 260 aa)
  [thioredoxin]-disulfide + sulfite + adenosine 3',5'-bisphosphate + 2 H(+) = [thioredoxin]-dithiol + 3'-phosphoadenylyl sulfate
- CysI, Sulfite reductase beta subunit (hemoprotein) (COG0155; EC 1.8.1.2): HZ995_RS01200 (WP_209356881.1, 376 aa), HZ995_RS13625 (WP_209356209.1, 555 aa)
  hydrogen sulfide + 3 NADP(+) + 3 H2O = sulfite + 3 NADPH + 4 H(+)
- CysE, Serine acetyltransferase (COG1045; EC 2.3.1.30): HZ995_RS11245 (WP_245168653.1, 244 aa), HZ995_RS13040 (WP_209356099.1, 266 aa)
  L-serine + acetyl-CoA = O-acetyl-L-serine + CoA
- CysK, Cysteine synthase (COG0031; EC 2.5.1.47): HZ995_RS14270 (WP_209356330.1, 344 aa)
  O-acetyl-L-serine + hydrogen sulfide = L-cysteine + acetate
Not found in this genome: CysN (COG2895), CysJ (COG0369)
